Glycolysis / Gluconeogenesis in uncultured Gardnerella sp.
Subsystem of 293424.8 (emmamglass/bacterialvaginosis_interactions), a genome-scale metabolic model of uncultured Gardnerella sp.. It holds 15 reactions and 20 genes.
The model file names no subsystems; reactions are grouped by the subsystem or pathway that their identifiers have in BiGG, VMH, KEGG or MetaCyc, so a group may be only a fragment of its pathway.
Gene identifiers with a prefix, such as bcho:BcFMB_06125, appear to be sequence matches in KEGG and can belong to other species.

- 3-Phosphoglycerate <-> 2-Phospho-D-glycerate in the cytosol. 2-Phospho-D-glycerate 2,3-phosphomutase (EC 5.4.2.1, 5.4.2.11, 5.4.2.12), encoded by bcho:BcFMB_06125 or mib:UY43_C0001G0586 or rce:RC1_3965 or gvg:HMPREF0421_20538.
- 2-Phospho-D-glycerate <-> Phosphoenolpyruvate + H2O in the cytosol. 14-3-2-protein (EC 4.2.1.11), encoded by gva:HMPREF0424_0662.
- ADP + Phosphoenolpyruvate + H+ <-> ATP + Pyruvate in the cytosol. ATP:pyruvate 2-O-phosphotransferase (EC 2.7.1.40), encoded by gva:HMPREF0424_0607.
- Pyruvate + TPP + H+ -> CO2 + 2-Hydroxyethyl-ThPP in the cytosol. pyruvate dehydrogenase E1 component alpha subunit (EC 1.2.4.1, 2.2.1.6, 4.1.1.1), encoded by gvg:HMPREF0421_20896.
- Glucose-1-phosphate <-> D-glucose-6-phosphate in the cytosol. Phosphoglucomutase (EC 5.4.2.2, 5.4.2.5), encoded by gvg:HMPREF0421_20388 or scou:SCORR_v1c07590.
- D-glucose-6-phosphate <-> beta-D-Glucose 6-phosphate in the cytosol. Glucose-6-Phosphate Isomerase (EC 5.1.3.15, 5.3.1.9), encoded by gvg:HMPREF0421_21223 or gva:HMPREF0424_0343.
- beta-D-Glucose 6-phosphate <-> D-fructose-6-phosphate in the cytosol. Glucose-6-Phosphate Isomerase (EC 5.3.1.9), encoded by gvg:HMPREF0421_21223 or gva:HMPREF0424_0343.
- ATP + beta-D-Glucose <-> ADP + H+ + beta-D-Glucose 6-phosphate in the cytosol. Glucokinase (EC 2.7.1.1, 2.7.1.2), encoded by hsc:HVS_06330 or bpsc:BBPC_1689.
- ATP + 3-Phosphoglycerate <-> ADP + 1,3-Bisphospho-D-glycerate in the cytosol. 3-PGK (EC 2.7.2.3), encoded by dsd:GD606_04755 or gva:HMPREF0424_0908.
- NAD + Phosphate + Glyceraldehyde3-phosphate <-> 1,3-Bisphospho-D-glycerate + NADH + H+ in the cytosol. 3-phosphoglyceraldehyde dehydrogenase (EC 1.2.1.12, 1.2.1.59), encoded by gvg:HMPREF0421_21168.
- ATP + ALPHA-D-GLUCOSE <-> ADP + H+ + 6-O-phosphonato-alpha-D-glucopyranose in the cytosol. ATP:alpha-D-glucose 6-phosphotransferase (EC 2.7.1.1, 2.7.1.2), encoded by hsc:HVS_06330 or bpsc:BBPC_1689.
- 6-O-phosphonato-alpha-D-glucopyranose <-> 6-O-phosphonato-beta-D-fructofuranose in the cytosol. RXN-6182 (EC 5.3.1.9), encoded by gvg:HMPREF0421_21223 or gva:HMPREF0424_0343.
- 1,6-di-O-phosphonato-beta-D-fructofuranose <-> Glycerone-phosphate + Glyceraldehyde3-phosphate in the cytosol. 1,6-Diphosphofructose aldolase (EC 4.1.2.13), encoded by gva:HMPREF0424_0114.
- Glyceraldehyde3-phosphate <-> Glycerone-phosphate in the cytosol. Triosephosphate Isomerase (EC 5.3.1.1), encoded by gva:HMPREF0424_0907 or tgy:X802_05030.
- Ethanol + NAD <-> NADH + H+ + Acetaldehyde in the cytosol. ALCOHOL-DEHYDROG-RXN (EC 1.1.1.1, 1.1.1.71), encoded by gvh:HMPREF9231_0240.

Genes: bcho:BcFMB_06125, mib:UY43_C0001G0586, rce:RC1_3965, gvg:HMPREF0421_20538, gva:HMPREF0424_0662, gvg:HMPREF0421_20388, scou:SCORR_v1c07590, gva:HMPREF0424_0907, tgy:X802_05030, gvg:HMPREF0421_21223, gva:HMPREF0424_0343, gvg:HMPREF0421_20896, gvg:HMPREF0421_21168, dsd:GD606_04755, gva:HMPREF0424_0908, hsc:HVS_06330, bpsc:BBPC_1689, gva:HMPREF0424_0114, gvh:HMPREF9231_0240, gva:HMPREF0424_0607